A KEGG organism pathway
Organism: Coraliomargarita algicola (Prokaryotes > Bacteria > Verrucomicrobiota > Coraliomargarita)
Projected from a reference pathway through KEGG orthologs, so not all of it need apply to this organism.
Only part of this genome's gene assignments is listed here.

## Genes
* ligA (SH580_18660): DNA ligase (NAD+) [K01972; EC 6.5.1.2]
* dnaE (SH580_10490): DNA polymerase III subunit alpha [K02337; EC 2.7.7.7]
* dnaN (SH580_11685): DNA polymerase III subunit beta [K02338; EC 2.7.7.7]
* SH580_10230: 3'-5' exonuclease [K02342; EC 2.7.7.7]
* SH580_19745: 3'-5' exonuclease [K02342; EC 2.7.7.7]
* dnaX (SH580_10060): DNA polymerase III subunit gamma/tau [K02343; EC 2.7.7.7]
* mutS (SH580_10995): DNA mismatch repair protein MutS [K03555]
* mutL (SH580_13580): DNA mismatch repair protein MutL [K03572]
* xseA (SH580_17880): exodeoxyribonuclease VII large subunit [K03601; EC 3.1.11.6]
* xseB (SH580_04225): exodeoxyribonuclease VII small subunit [K03602; EC 3.1.11.6]
* recJ (SH580_13330): single-stranded-DNA-specific exonuclease [K07462; EC 3.1.-.-]

The pathway described above: Mismatch repair - Coraliomargarita algicola
KEGG pathway calg03430
Class: Genetic Information Processing > Replication and repair
